# Protein biosynthesis > ribosome biogenesis > large ribosomal subunit (LSU) > LSU processome > pre-60S ribosomal subunit nuclear assembly > PES-BOP1-WDR12 (PeBoW) complex > component BOP1

Organism: Daucus carota
Source: MapMan bin assignment (PLAZA 5.0)

Genes assigned to this bin (1):
- DCAR_001836

Identifier: 17.1.2.2.1.10.2
Parent bin: Protein biosynthesis > ribosome biogenesis > large ribosomal subunit (LSU) > LSU processome > pre-60S ribosomal subunit nuclear assembly > PES-BOP1-WDR12 (PeBoW) complex
